# Photosynthesis > photophosphorylation > chlororespiration > NADH dehydrogenase-like (NDH) complex > assembly and stabilization

Organism: Chondrus crispus
Source: MapMan bin assignment (Mercator4 X4, Ensembl Plants 39)

Photosynthesis > photophosphorylation > chlororespiration > NADH dehydrogenase-like (NDH) complex > assembly and stabilization > Cpn60 chaperonin complex (2):
CHC_T00010148001, groEL

Identifier: 1.1.8.1.6
Parent bin: Photosynthesis > photophosphorylation > chlororespiration > NADH dehydrogenase-like (NDH) complex
Child terms with annotated genes: Photosynthesis > photophosphorylation > chlororespiration > NADH dehydrogenase-like (NDH) complex > assembly and stabilization > Cpn60 chaperonin complex (2)
